# External stimuli response > virus > virus infection > susceptibility factor (EXA1)

Organism: Elaeis guineensis
Source: MapMan bin assignment (PLAZA 5.0)

Genes assigned to this bin (1):
- p5.00_sc00030_p0114

Identifier: 26.11.3.1
Parent bin: External stimuli response > virus > virus infection
